One subsystem of EMBL GEMs Virgibacillus subterraneus CGMCC 1 7734, a genome-scale metabolic model of Virgibacillus subterraneus CGMCC 1 7734: 13 reactions and 8 genes.
The model file names no subsystems; reactions are grouped by the subsystem or pathway that their identifiers have in BiGG, VMH, KEGG or MetaCyc, so a group may be only a fragment of its pathway.

1. 3  nucleotidase  3  AMP, EC 3.1.3.6
   H2O + 3'-AMP -> Adenosine + Phosphate  (cytosol)
   Genes: WP_092505669.1

2. 3  nucleotidase  3  UMP, EC 3.1.3.6
   H2O + 3'-UMP -> Phosphate + Uridine  (cytosol)
   Genes: WP_092505669.1

3. 3  nucleotidase  3  cMP, EC 3.1.3.6
   H2O + 3'-cmp -> Cytidine + Phosphate  (cytosol)
   Genes: WP_092505669.1

4. 3  nucleotidase  guanosine 3  phosphate, EC 3.1.3.6
   H2O + 3'-GMP -> Guanosine + Phosphate  (cytosol)
   Genes: WP_092505669.1

5. Deoxycytidine kinase, EC 2.7.1.145, 2.7.1.213, 2.7.1.74
   ATP + Deoxycytidine -> ADP + DCMP + H+  (cytosol)
   Genes: WP_092490986.1

6. Deoxyinosine kinase
   ATP + Deoxyinosine -> ADP + DIMP  (cytosol)
   Genes: WP_092490985.1

7. NAD kinase  GTP, EC 2.7.1.23
   GTP + Nicotinamide adenine dinucleotide -> GDP + H+ + Nicotinamide adenine dinucleotide phosphate  (cytosol)
   Genes: WP_092493698.1

8. NAD kinase  dATP, EC 2.7.1.23
   DATP + Nicotinamide adenine dinucleotide -> DADP + H+ + Nicotinamide adenine dinucleotide phosphate  (cytosol)
   Genes: WP_092493698.1

9. NAD kinase  dGTP, EC 2.7.1.23
   DGTP + Nicotinamide adenine dinucleotide -> DGDP + H+ + Nicotinamide adenine dinucleotide phosphate  (cytosol)
   Genes: WP_092493698.1

10. NAD kinase  dCTP, EC 2.7.1.23
   DCTP + Nicotinamide adenine dinucleotide -> DCDP + H+ + Nicotinamide adenine dinucleotide phosphate  (cytosol)
   Genes: WP_092493698.1

11. NAD kinase  dTTP, EC 2.7.1.23
   DTTP + Nicotinamide adenine dinucleotide -> DTDP + H+ + Nicotinamide adenine dinucleotide phosphate  (cytosol)
   Genes: WP_092493698.1

12. Phosphoribosylformylglycinamidine synthase, EC 6.3.5.3
   ATP + N2-Formyl-N1-(5-phospho-D-ribosyl)glycinamide + L-Glutamine + H2O -> ADP + 2-(Formamido)-N1-(5-phospho-D-ribosyl)acetamidine + L-Glutamate + 2 H+ + Phosphate  (cytosol)
   Genes: WP_092494384.1 and WP_092505763.1 and WP_092505766.1

13. Phosphoribosylaminoimidazole synthetase, EC 6.3.3.1
   ATP + 2-(Formamido)-N1-(5-phospho-D-ribosyl)acetamidine -> ADP + 5-amino-1-(5-phospho-D-ribosyl)imidazole + H+ + Phosphate  (cytosol)
   Genes: WP_092505768.1

Subsystem: Nucleotides and nucleic acids